Organism: Blastococcus haudaquaticus. Proteins placed by automatic annotation (unreviewed entries).

Member: diacylglycerol O-acyltransferase (EC 2.3.1.20). Genes: SAMN06272739_0373 (A0A286GDS1)
  an acyl-CoA + a 1,2-diacyl-sn-glycerol = a triacyl-sn-glycerol + CoA [RHEA:10868]

Pathway: triacylglycerol biosynthesis (glycerolipid metabolism) in Blastococcus haudaquaticus.
